MapMan bin: Chromatin organisation > chromatin structure > DNA wrapping > histone (H2A)
Species: Brachypodium distachyon
Database: MapMan bin assignment (PLAZA 5.0)
Identifier: 12.1.1.1
Parent bin: Chromatin organisation > chromatin structure > DNA wrapping

Genes assigned to this bin (13):
Bradi2g37331, LOC100823199, LOC100823508, LOC100824636, LOC100826987, LOC100830394, LOC100830704, LOC100831894, LOC100836331, LOC100840870, LOC100842023, LOC100846160, LOC104584387
